Potri.016G050500 targets
Populus trichocarpa, PlantRegMap

Method: promoter scan with the factor's binding motif, no further support

Genes with the motif in their promoter (1046):
Potri.001G000300, Potri.001G001100, Potri.001G003000, Potri.001G004700, Potri.001G006800, Potri.001G006900, Potri.001G008200, Potri.001G009700, Potri.001G015500, Potri.001G017200, Potri.001G019100, Potri.001G019600, Potri.001G025600, Potri.001G034000, Potri.001G052900, Potri.001G053300, Potri.001G062000, Potri.001G067000, Potri.001G067100, Potri.001G080600, Potri.001G082500, Potri.001G082800, Potri.001G083600, Potri.001G086900, Potri.001G087100,
Potri.001G087900, Potri.001G091700, Potri.001G093100, Potri.001G107500, Potri.001G110200, Potri.001G116700, Potri.001G121200, Potri.001G124600, Potri.001G124700, Potri.001G127600, Potri.001G134700, Potri.001G140400, Potri.001G145200, Potri.001G146800, Potri.001G147400, Potri.001G152600, Potri.001G154200, Potri.001G160100, Potri.001G160500, Potri.001G161300, Potri.001G163400, Potri.001G166900, Potri.001G167900, Potri.001G169400, Potri.001G170800,
Potri.001G174700, Potri.001G204200, Potri.001G211400, Potri.001G211600, Potri.001G214500, Potri.001G216300, Potri.001G217700, Potri.001G222600, Potri.001G230900, Potri.001G233500, Potri.001G241700, Potri.001G246200, Potri.001G250900, Potri.001G253800, Potri.001G263800, Potri.001G277600, Potri.001G278200, Potri.001G280400, Potri.001G281300, Potri.001G293300, Potri.001G299400, Potri.001G299500, Potri.001G320700, Potri.001G321400, Potri.001G321500,
Potri.001G322700, Potri.001G324600, Potri.001G340000, Potri.001G350600, Potri.001G355500, Potri.001G360700, Potri.001G378000, Potri.001G381400, Potri.001G385000, Potri.001G386200, Potri.001G386500, Potri.001G387600, Potri.001G388600, Potri.001G393600, Potri.001G398700, Potri.001G401800, Potri.001G409400, Potri.001G416700, Potri.001G420300, Potri.001G421300, Potri.001G422800, Potri.001G435800, Potri.001G437800, Potri.001G442300, Potri.001G446100,
Potri.001G446700, Potri.001G447200, Potri.001G448700, Potri.001G450400, Potri.001G451700, Potri.001G451800, Potri.001G456400, Potri.001G459200, Potri.001G459600, Potri.001G461300, Potri.001G462700, Potri.001G463600, Potri.002G003100, Potri.002G004600, Potri.002G008800, Potri.002G016700, Potri.002G017600, Potri.002G020700, Potri.002G029500, Potri.002G030700, Potri.002G030800, Potri.002G037000, Potri.002G039400, Potri.002G042500, Potri.002G046100,
Potri.002G046500, Potri.002G049800, Potri.002G050200, Potri.002G052400, Potri.002G055100, Potri.002G056100, Potri.002G057500, Potri.002G065000, Potri.002G071700, Potri.002G071800, Potri.002G071900, Potri.002G074400, Potri.002G076400, Potri.002G077400, Potri.002G078200, Potri.002G079300, Potri.002G088500, Potri.002G092100, Potri.002G097600, Potri.002G097800, Potri.002G099900, Potri.002G101600, Potri.002G104700, Potri.002G109800, Potri.002G119300,
Potri.002G130800, Potri.002G132100, Potri.002G141200, Potri.002G155400, Potri.002G163100, Potri.002G164100, Potri.002G168200, Potri.002G168400, Potri.002G170300, Potri.002G191000, Potri.002G197800, Potri.002G200400, Potri.002G201800, Potri.002G210400, Potri.002G227700, Potri.002G229900, Potri.002G231700, Potri.002G240800, Potri.002G251600, Potri.002G255400, Potri.002G263500, Potri.002G263900, Potri.003G006600, Potri.003G009900, Potri.003G010300,
Potri.003G010500, Potri.003G010800, Potri.003G012100, Potri.003G013000, Potri.003G016100, Potri.003G043400, Potri.003G045000, Potri.003G055500, Potri.003G059100, Potri.003G064600, Potri.003G072800, Potri.003G079100, Potri.003G082400, Potri.003G094300, Potri.003G095300, Potri.003G102500, Potri.003G105900, Potri.003G107200, Potri.003G107500, Potri.003G114500, Potri.003G120800, Potri.003G121600, Potri.003G124900, Potri.003G125300, Potri.003G130200,
Potri.003G131800, Potri.003G134600, Potri.003G140300, Potri.003G142600, Potri.003G144300, Potri.003G147100, Potri.003G150500, Potri.003G163700, Potri.003G167400, Potri.003G175800, Potri.003G177000, Potri.003G177500, Potri.003G177600, Potri.003G178800, Potri.003G188000, Potri.003G190800, Potri.003G191000, Potri.003G191500, Potri.003G193200, Potri.003G199300, Potri.003G202400, Potri.003G205300, Potri.003G208400, Potri.003G219700, Potri.003G223500,
Potri.004G000700, Potri.004G001900, Potri.004G009800, Potri.004G015600, Potri.004G016800, Potri.004G017300, Potri.004G017400, Potri.004G019900, Potri.004G025000, Potri.004G026900, Potri.004G027100, Potri.004G032300, Potri.004G039400, Potri.004G041700, Potri.004G045900, Potri.004G051200, Potri.004G051300, Potri.004G063600, Potri.004G063900, Potri.004G065900, Potri.004G069200, Potri.004G078700, Potri.004G080900, Potri.004G083700, Potri.004G089600,
Potri.004G093500, Potri.004G097400, Potri.004G099500, Potri.004G100600, Potri.004G109100, Potri.004G110700, Potri.004G112700, Potri.004G115800, Potri.004G116300, Potri.004G123600, Potri.004G146000, Potri.004G150800, Potri.004G155300, Potri.004G161000, Potri.004G163500, Potri.004G163700, Potri.004G164400, Potri.004G170400, Potri.004G178000, Potri.004G179200, Potri.004G179700, Potri.004G186500, Potri.004G186600, Potri.004G192100, Potri.004G198300,
Potri.004G199000, Potri.004G201600, Potri.004G205400, Potri.004G206100, Potri.004G225000, Potri.004G225700, Potri.004G226400, Potri.004G230800, Potri.004G231600, Potri.004G232300, Potri.004G233800, Potri.005G011000, Potri.005G023100, Potri.005G024800, Potri.005G030800, Potri.005G031700, Potri.005G033700, Potri.005G037100, Potri.005G044500, Potri.005G048300, Potri.005G052300, Potri.005G053800, Potri.005G054700, Potri.005G055100, Potri.005G056900,
Potri.005G061200, Potri.005G062700, Potri.005G065700, Potri.005G068500, Potri.005G070300, Potri.005G071100, Potri.005G071500, Potri.005G072400, Potri.005G074600, Potri.005G076100, Potri.005G076600, Potri.005G077200, Potri.005G086200, Potri.005G096400, Potri.005G100700, Potri.005G101200, Potri.005G101600, Potri.005G109600, Potri.005G110400, Potri.005G111900, Potri.005G117400, Potri.005G120200, Potri.005G122200, Potri.005G124800, Potri.005G125800,
Potri.005G131800, Potri.005G132200, Potri.005G133700, Potri.005G133800, Potri.005G133900, Potri.005G136800, Potri.005G145000, Potri.005G145200, Potri.005G151700, Potri.005G156700, Potri.005G163300, Potri.005G163600, Potri.005G163700, Potri.005G168800, Potri.005G170900, Potri.005G185700, Potri.005G191500, Potri.005G191700, Potri.005G194400, Potri.005G200400, Potri.005G201200, Potri.005G205300, Potri.005G207800, Potri.005G209400, Potri.005G213700,
Potri.005G214900, Potri.005G216400, Potri.005G216900, Potri.005G230500, Potri.005G231300, Potri.005G231800, Potri.005G232500, Potri.005G232900, Potri.005G237200, Potri.005G241100, Potri.005G252900, Potri.005G258200, Potri.006G001100, Potri.006G001300, Potri.006G010700, Potri.006G016100, Potri.006G016700, Potri.006G020900, Potri.006G021900, Potri.006G022000, Potri.006G023800, Potri.006G023900, Potri.006G028600, Potri.006G038100, Potri.006G039200,
Potri.006G040900, Potri.006G042900, Potri.006G044500, Potri.006G047200, Potri.006G049700, Potri.006G049800, Potri.006G053200, Potri.006G062700, Potri.006G068000, Potri.006G072400, Potri.006G087700, Potri.006G094800, Potri.006G114800, Potri.006G115400, Potri.006G117900, Potri.006G119800, Potri.006G125900, Potri.006G129800, Potri.006G132100, Potri.006G134100, Potri.006G141400, Potri.006G159000, Potri.006G169200, Potri.006G170900, Potri.006G176000,
Potri.006G176300, Potri.006G183100, Potri.006G200200, Potri.006G204900, Potri.006G205600, Potri.006G208700, Potri.006G212300, Potri.006G215400, Potri.006G216500, Potri.006G218800, Potri.006G219500, Potri.006G220200, Potri.006G222300, Potri.006G224700, Potri.006G227400, Potri.006G227700, Potri.006G231800, Potri.006G234500, Potri.006G238800, Potri.006G242300, Potri.006G242600, Potri.006G243300, Potri.006G254800, Potri.006G261400, Potri.006G275500,
Potri.006G277400, Potri.007G003300, Potri.007G006700, Potri.007G013600, Potri.007G015800, Potri.007G021200, Potri.007G022200, Potri.007G023500, Potri.007G023800, Potri.007G030200, Potri.007G031800, Potri.007G032500, Potri.007G033600, Potri.007G041700, Potri.007G042000, Potri.007G042900, Potri.007G051100, Potri.007G057000, Potri.007G065300, Potri.007G067800, Potri.007G072700, Potri.007G081400, Potri.007G084400, Potri.007G089500, Potri.007G098300,
Potri.007G100500, Potri.007G101800, Potri.007G103600, Potri.007G107800, Potri.007G110100, Potri.007G111200, Potri.007G111600, Potri.007G113800, Potri.007G120000, Potri.007G120400, Potri.007G134900, Potri.007G135600, Potri.007G137100, Potri.007G139600, Potri.007G142100, Potri.008G007300, Potri.008G011900, Potri.008G013900, Potri.008G015600, Potri.008G016900, Potri.008G019100, Potri.008G022800, Potri.008G024900, Potri.008G029200, Potri.008G032000,
Potri.008G037900, Potri.008G039600, Potri.008G041000, Potri.008G049300, Potri.008G049500, Potri.008G051200, Potri.008G053900, Potri.008G059700, Potri.008G061700, Potri.008G065100, Potri.008G066600, Potri.008G071500, Potri.008G076200, Potri.008G084200, Potri.008G085900, Potri.008G091300, Potri.008G096300, Potri.008G096500, Potri.008G098900, Potri.008G099200, Potri.008G102400, Potri.008G103900, Potri.008G112100, Potri.008G112600, Potri.008G115100,
Potri.008G115300, Potri.008G115800, Potri.008G116500, Potri.008G117100, Potri.008G117300, Potri.008G119300, Potri.008G119700, Potri.008G120200, Potri.008G126600, Potri.008G126700, Potri.008G136400, Potri.008G141600, Potri.008G151900, Potri.008G155500, Potri.008G157400, Potri.008G166400, Potri.008G166700, Potri.008G168300, Potri.008G175400, Potri.008G175600, Potri.008G177300, Potri.008G182700, Potri.008G184500, Potri.008G184700, Potri.008G185400,
Potri.008G185900, Potri.008G186400, Potri.008G186600, Potri.008G189200, Potri.008G189700, Potri.008G204800, Potri.008G212100, Potri.008G212400, Potri.008G217500, Potri.009G005400, Potri.009G006000, Potri.009G010900, Potri.009G011900, Potri.009G012100, Potri.009G012500, Potri.009G014500, Potri.009G015400, Potri.009G015700, Potri.009G017800, Potri.009G018100, Potri.009G023400, Potri.009G023900, Potri.009G038800, Potri.009G044400, Potri.009G051600,
Potri.009G076000, Potri.009G076600, Potri.009G077500, Potri.009G079900, Potri.009G082400, Potri.009G086100, Potri.009G089500, Potri.009G096500, Potri.009G101000, Potri.009G101700, Potri.009G111800, Potri.009G111900, Potri.009G112000, Potri.009G113000, Potri.009G120200, Potri.009G123700, Potri.009G128500, Potri.009G132300, Potri.009G133600, Potri.009G135200, Potri.009G138000, Potri.009G140300, Potri.009G141000, Potri.009G144100, Potri.009G144800,
Potri.009G154400, Potri.009G159900, Potri.009G167700, Potri.009G168400, Potri.009G170500, Potri.010G000900, Potri.010G001600, Potri.010G002100, Potri.010G002600, Potri.010G003400, Potri.010G006200, Potri.010G009200, Potri.010G012400, Potri.010G013400, Potri.010G014400, Potri.010G021700, Potri.010G030100, Potri.010G043500, Potri.010G044100, Potri.010G060500, Potri.010G073300, Potri.010G074400, Potri.010G074800, Potri.010G078900, Potri.010G079100,
Potri.010G082400, Potri.010G083300, Potri.010G084800, Potri.010G085400, Potri.010G099800, Potri.010G101500, Potri.010G108300, Potri.010G108900, Potri.010G109000, Potri.010G114500, Potri.010G114900, Potri.010G115100, Potri.010G115400, Potri.010G115900, Potri.010G120800, Potri.010G120900, Potri.010G124200, Potri.010G137400, Potri.010G139600, Potri.010G139700, Potri.010G146900, Potri.010G147500, Potri.010G154400, Potri.010G158300, Potri.010G158500,
Potri.010G160200, Potri.010G174400, Potri.010G185800, Potri.010G191500, Potri.010G196400, Potri.010G201000, Potri.010G206300, Potri.010G212200, Potri.010G218300, Potri.010G223000, Potri.010G224500, Potri.010G229000, Potri.010G232100, Potri.010G243200, Potri.010G248100, Potri.010G253000, Potri.011G001600, Potri.011G002100, Potri.011G004400, Potri.011G005700, Potri.011G009800, Potri.011G009900, Potri.011G011900, Potri.011G012900, Potri.011G014200,
Potri.011G014600, Potri.011G014700, Potri.011G017900, Potri.011G019100, Potri.011G022800, Potri.011G034000, Potri.011G044700, Potri.011G053200, Potri.011G060100, Potri.011G064000, Potri.011G069400, Potri.011G071900, Potri.011G075300, Potri.011G078000, Potri.011G091200, Potri.011G099700, Potri.011G102600, Potri.011G102700, Potri.011G103000, Potri.011G103700, Potri.011G110700, Potri.011G114200, Potri.011G122400, Potri.011G126300, Potri.011G131800,
Potri.011G136900, Potri.011G137900, Potri.011G141900, Potri.011G144000, Potri.011G144100, Potri.011G145200, Potri.011G145700, Potri.011G150800, Potri.011G152800, Potri.011G158300, Potri.011G162700, Potri.011G167500, Potri.011G169000, Potri.012G001100, Potri.012G008000, Potri.012G008100, Potri.012G013600, Potri.012G015800, Potri.012G018100, Potri.012G021500, Potri.012G022100, Potri.012G026400, Potri.012G031500, Potri.012G031900, Potri.012G035000,
Potri.012G035100, Potri.012G036100, Potri.012G037300, Potri.012G041600, Potri.012G045300, Potri.012G045600, Potri.012G047600, Potri.012G049100, Potri.012G059000, Potri.012G070800, Potri.012G074700, Potri.012G074900, Potri.012G078900, Potri.012G079600, Potri.012G088900, Potri.012G096500, Potri.012G098900, Potri.012G100500, Potri.012G101500, Potri.012G102400, Potri.012G105600, Potri.012G108400, Potri.012G117000, Potri.012G117100, Potri.012G125400,
Potri.012G126800, Potri.012G128900, Potri.012G131800, Potri.012G135700, Potri.012G143300, Potri.013G000300, Potri.013G012600, Potri.013G017100, Potri.013G045500, Potri.013G047100, Potri.013G047200, Potri.013G063000, Potri.013G063100, Potri.013G063300, Potri.013G063500, Potri.013G063600, Potri.013G063800, Potri.013G063900, Potri.013G064000, Potri.013G064100, Potri.013G071300, Potri.013G071600, Potri.013G074500, Potri.013G086100, Potri.013G090200,
Potri.013G094900, Potri.013G098500, Potri.013G104600, Potri.013G110800, Potri.013G113900, Potri.013G115000, Potri.013G115200, Potri.013G119200, Potri.013G128600, Potri.013G135200, Potri.013G144800, Potri.013G148100, Potri.013G151000, Potri.013G156300, Potri.013G160700, Potri.014G003500, Potri.014G003600, Potri.014G005500, Potri.014G007400, Potri.014G011900, Potri.014G013200, Potri.014G029500, Potri.014G035200, Potri.014G038900, Potri.014G042400,
Potri.014G044000, Potri.014G044100, Potri.014G055600, Potri.014G057000, Potri.014G058100, Potri.014G066100, Potri.014G072400, Potri.014G073100, Potri.014G073900, Potri.014G074100, Potri.014G079000, Potri.014G081500, Potri.014G081900, Potri.014G082300, Potri.014G087300, Potri.014G091700, Potri.014G095500, Potri.014G098000, Potri.014G101200, Potri.014G108300, Potri.014G109300, Potri.014G111400, Potri.014G115200, Potri.014G115700, Potri.014G117800,
Potri.014G127000, Potri.014G132200, Potri.014G135200, Potri.014G135900, Potri.014G138500, Potri.014G143300, Potri.014G143500, Potri.014G144500, Potri.014G157900, Potri.014G159700, Potri.014G165900, Potri.014G170600, Potri.014G173200, Potri.014G173400, Potri.014G181900, Potri.014G184200, Potri.014G184900, Potri.014G189800, Potri.014G197700, Potri.014G197800, Potri.015G001900, Potri.015G003500, Potri.015G004800, Potri.015G012000, Potri.015G012900,
Potri.015G015500, Potri.015G017400, Potri.015G017800, Potri.015G029200, Potri.015G030000, Potri.015G032200, Potri.015G038700, Potri.015G043900, Potri.015G045100, Potri.015G045200, Potri.015G047000, Potri.015G056600, Potri.015G061600, Potri.015G065300, Potri.015G068200, Potri.015G080600, Potri.015G082400, Potri.015G082900, Potri.015G090100, Potri.015G098600, Potri.015G109600, Potri.015G114400, Potri.015G116900, Potri.015G122500, Potri.015G129400,
Potri.015G130800, Potri.015G131100, Potri.015G132000, Potri.015G134700, Potri.015G136400, Potri.015G139600, Potri.015G140200, Potri.016G003000, Potri.016G004800, Potri.016G006100, Potri.016G006700, Potri.016G008500, Potri.016G010000, Potri.016G010700, Potri.016G012300, Potri.016G019400, Potri.016G030400, Potri.016G039700, Potri.016G041400, Potri.016G044400, Potri.016G056700, Potri.016G071700, Potri.016G075300, Potri.016G081800, Potri.016G084000,
Potri.016G085900, Potri.016G090700, Potri.016G092800, Potri.016G096200, Potri.016G098800, Potri.016G102500, Potri.016G102600, Potri.016G102900, Potri.016G106900, Potri.016G108900, Potri.016G110900, Potri.016G121100, Potri.016G122800, Potri.016G123500, Potri.016G125400, Potri.016G128700, Potri.016G129400, Potri.016G130700, Potri.016G135500, Potri.016G135700, Potri.016G139400, Potri.016G143000, Potri.016G143800, Potri.017G007600, Potri.017G014100,
Potri.017G022900, Potri.017G031500, Potri.017G034200, Potri.017G038900, Potri.017G044800, Potri.017G051000, Potri.017G053600, Potri.017G059900, Potri.017G064100, Potri.017G065700, Potri.017G068700, Potri.017G069900, Potri.017G070300, Potri.017G089800, Potri.017G090300, Potri.017G094000, Potri.017G113200, Potri.017G115700, Potri.017G127300, Potri.017G133600, Potri.017G133700, Potri.017G139900, Potri.017G140300, Potri.017G142400, Potri.017G144100,
Potri.017G149700, Potri.018G004100, Potri.018G013500, Potri.018G014500, Potri.018G016300, Potri.018G031000, Potri.018G031200, Potri.018G032500, Potri.018G041200, Potri.018G042100, Potri.018G051600, Potri.018G062800, Potri.018G066000, Potri.018G067100, Potri.018G068300, Potri.018G075000, Potri.018G075700, Potri.018G079000, Potri.018G081500, Potri.018G084200, Potri.018G085500, Potri.018G090700, Potri.018G098700, Potri.018G106300, Potri.018G119200,
Potri.018G122300, Potri.018G138600, Potri.018G144100, Potri.018G150200, Potri.019G000500, Potri.019G001900, Potri.019G006100, Potri.019G006600, Potri.019G008300, Potri.019G010200, Potri.019G010500, Potri.019G012200, Potri.019G014900, Potri.019G015500, Potri.019G016100, Potri.019G018800, Potri.019G020400, Potri.019G023200, Potri.019G025000, Potri.019G036800, Potri.019G038000, Potri.019G051600, Potri.019G059000, Potri.019G061500, Potri.019G068100,
Potri.019G072800, Potri.019G073300, Potri.019G082500, Potri.019G089200, Potri.019G091600, Potri.019G092400, Potri.019G093400, Potri.019G094200, Potri.019G099300, Potri.019G117500, Potri.019G117600, Potri.019G121500, Potri.019G121900, Potri.019G122100, Potri.019G124400, Potri.019G124500, Potri.019G124600, Potri.019G124700, Potri.019G127700, Potri.T008900, Potri.T012700, Potri.T013900, Potri.T017800, Potri.T018200, Potri.T018300,
Potri.T018800, Potri.T019300, Potri.T019400, Potri.T021400, Potri.T024700, Potri.T029800, Potri.T039000, Potri.T049900, Potri.T050600, Potri.T052100, Potri.T057200, Potri.T061400, Potri.T062100, Potri.T068500, Potri.T069400, Potri.T071800, Potri.T074800, Potri.T077100, Potri.T077800, Potri.T090300, Potri.T096100, Potri.T102400, Potri.T103000, Potri.T103200, Potri.T108100,
Potri.T110000, Potri.T129700, Potri.T133200, Potri.T133700, Potri.T135400, Potri.T136300, Potri.T138000, Potri.T141800, Potri.T153900, Potri.T156000, Potri.T157200, Potri.T159800, Potri.T160000, Potri.T162600, Potri.T162700, Potri.T165000, Potri.T169400, Potri.T170500, Potri.T173200, Potri.T174700, Potri.T176800
